MapMan bin: Coenzyme metabolism > NAD/NADP biosynthesis > de-novo pathway > aspartate oxidase
Species: Asparagus officinalis
Database: MapMan bin assignment (PLAZA 5.0)
Identifier: 7.9.1.1
Parent bin: Coenzyme metabolism > NAD/NADP biosynthesis > de-novo pathway

Genes assigned to this bin (1):
- evm.TU.AsparagusV1_01.2776.V1.1
